A KEGG organism pathway
Organism: Coccidioides immitis (Eukaryotes > Fungi > Ascomycetes > Eurotiomycetes)
Projected from a reference pathway through KEGG orthologs, so not all of it need apply to this organism.

[Interactions and regulation (reference wiring, genes placed by orthology)]
CIMG_04038 [CSNK1] inhibits CIMG_00128 [STE2] and CIMG_06159 [STE3] by phosphorylation.
CIMG_07120 [NEDD4] inhibits CIMG_00128 [STE2] and CIMG_06159 [STE3] by ubiquitination.
CIMG_06854 [RGA1_2] inhibits CIMG_00786 [CDC42].
CIMG_00786 [CDC42] activates the complex of CIMG_01236 [PAK1] + CIMG_06227 [CLA4] and CIMG_02646 [BNI1].
CIMG_08657 [BEM1] binds CIMG_00786 [CDC42], the complex of CIMG_01236 [PAK1] + CIMG_06227 [CLA4] and CIMG_01567 [CDC24].
CIMG_01567 [CDC24] activates CIMG_00786 [CDC42].
CIMG_01236 [PAK1] activates CIMG_06015 [STE11] by phosphorylation.
CIMG_06015 [STE11] activates CIMG_00541 [STE7] by phosphorylation.
CIMG_00541 [STE7] activates CIMG_01715 [ERK] by phosphorylation.
CIMG_01715 [ERK] activates CIMG_02646 [BNI1] and CIMG_06050 [STE12] by phosphorylation.
CIMG_06050 [STE12] binds CIMG_05802 [MCM1].
CIMG_09410 [STE50] binds CIMG_06015 [STE11].
CIMG_08522 [PTP2_3] inhibits CIMG_01715 [ERK] by dephosphorylation.
CIMG_01972 [MSG5] inhibits CIMG_01715 [ERK] by dephosphorylation.
The complex of CIMG_11421 [GNG] + CIMG_09237 [GNB1] activates the complex of CIMG_01236 [PAK1] + CIMG_06227 [CLA4].
CIMG_03432 [PDPK1] activates CIMG_09206 [PRKCA] by phosphorylation.
CIMG_09206 [PRKCA] activates CIMG_03788 [BCK1] by phosphorylation.
CIMG_03788 [BCK1] activates CIMG_03875 [MKK1_2] by phosphorylation.
CIMG_03875 [MKK1_2] activates CIMG_01981 [MAPK7] by phosphorylation.
CIMG_01981 [MAPK7] activates CIMG_07638 [RLM1] by phosphorylation.
CIMG_01981 [MAPK7] activates CIMG_04341 [PAF1].
CIMG_01981 [MAPK7] indirectly inhibits CIMG_01137 [MIH1].
CIMG_01137 [MIH1] activates the complex of CIMG_01161 [CDC28] + CIMG_01646 [CLB2] by dephosphorylation.
CIMG_04341 [PAF1] induces expression of CIMG_01753 [1,3-beta-glucan synthase].
CIMG_07638 [RLM1] induces expression of CIMG_01753 [1,3-beta-glucan synthase].
CIMG_08522 [PTP2_3] inhibits CIMG_01981 [MAPK7] by dephosphorylation.
CIMG_01972 [MSG5] inhibits CIMG_01981 [MAPK7] by dephosphorylation.
CIMG_01789 [WSC]/CIMG_06706 [WSC] activates CIMG_06777 [ROM1_2].
CIMG_06777 [ROM1_2] activates CIMG_04034 [RHOA].
CIMG_04034 [RHOA] activates CIMG_09206 [PRKCA] and CIMG_02646 [BNI1].
CIMG_00196 [SAC7] inhibits CIMG_04034 [RHOA].
CIMG_06799 [SHO1] activates CIMG_00786 [CDC42].
CIMG_06799 [SHO1] binds CIMG_06015 [STE11], CIMG_09410 [STE50] and CIMG_03086 [PBS2].
CIMG_00786 [CDC42] activates the complex of CIMG_06227 [CLA4] + CIMG_01236 [PAK1].
CIMG_00786 [CDC42] binds CIMG_09410 [STE50].
The complex of CIMG_06227 [CLA4] + CIMG_01236 [PAK1] activates CIMG_06015 [STE11] by phosphorylation.
CIMG_06015 [STE11] activates CIMG_03086 [PBS2] by phosphorylation.
CIMG_03086 [PBS2] activates CIMG_05915 [P38] by phosphorylation.
CIMG_05915 [P38] inhibits CIMG_03698 [SKO1] and the complex of CIMG_05853 [HSL1] + CIMG_09164 [PRMT5] by phosphorylation.
CIMG_03698 [SKO1] activates the complex of CIMG_05427 [SSN6] + CIMG_02608 [TUP1].
The complex of CIMG_05853 [HSL1] + CIMG_09164 [PRMT5] inhibits CIMG_00940 [SWE1].
CIMG_00940 [SWE1] inhibits the complex of CIMG_01161 [CDC28] + CIMG_01646 [CLB2] by phosphorylation.
CIMG_05638 [OPY2] binds CIMG_09410 [STE50].
CIMG_09084 [YPD1] inhibits CIMG06802 by phosphorylation.
CIMG06802 activates CIMG_06932 [SSK2] by phosphorylation.
CIMG_06932 [SSK2] activates CIMG_03086 [PBS2] by phosphorylation.
CIMG_09373 [PTC1] inhibits CIMG_05915 [P38] by dephosphorylation.
CIMG_08522 [PTP2_3] inhibits CIMG_05915 [P38] by dephosphorylation.
CIMG_06799 [SHO1] activates CIMG_01567 [CDC24].
CIMG_00786 [CDC42] activates CIMG_01236 [PAK1] and CIMG_07320 [YWHAE]/CIMG_04538 [YWHAE].
CIMG_07320 [YWHAE]/CIMG_04538 [YWHAE] activates CIMG_01236 [PAK1].
CIMG_09410 [STE50] activates CIMG_06015 [STE11].
CIMG_05638 [OPY2] activates CIMG_09410 [STE50].

[Genes]
CIMG_00128: mating-type alpha-pheromone receptor PreB [K11213]
CIMG_06159: a-pheromone receptor PreA [K04627]
CIMG_04038: CK1/CK1/CK1-G protein kinase [K02218; EC 2.7.11.1]
CIMG_07120: E3 ubiquitin-protein ligase RSP5 [K10591; EC 2.3.2.26]
CIMG_09237: guanine nucleotide-binding protein subunit beta [K04536]
CIMG_11421: guanine nucleotide-binding protein subunit gamma, other [K07973]
CIMG_07972: developmental regulator flbA [K19838]
CIMG_01567: rho guanyl nucleotide exchange factor [K11236]
CIMG_00786: cell division control protein 42 [K04393]
CIMG_06854: rho GTPase activator Rga [K19839]
CIMG_08657: protein kinase activator Bem1 [K11237]
CIMG_01236: STE/STE20/PAKA protein kinase [K04409; EC 2.7.11.1]
CIMG_06227: STE/STE20/PAKA protein kinase [K19833; EC 2.7.11.1]
CIMG_02646: cytokinesis protein sepA [K11238]
CIMG_06015: STE/STE11 protein kinase [K11228; EC 2.7.11.25]
CIMG_09410: protein kinase regulator Ste50 [K19841]
CIMG_00541: STE/STE7/MEK1 protein kinase [K11226; EC 2.7.12.2]
CIMG_01715: CMGC/MAPK protein kinase [K04371; EC 2.7.11.24]
CIMG_08522: protein tyrosine phosphatase [K19806; EC 3.1.3.48]
CIMG_01972: protein-tyrosine phosphatase [K11240; EC 3.1.3.48]
CIMG_06050: transcription factor steA [K11215]
CIMG_05802: MADS box transcription factor Mcm1 [K12412]
CIMG_01161: CMGC/CDK/CDC2 protein kinase [K04563; EC 2.7.11.22]
CIMG_01789: cell wall integrity and stress response component [K11244]
CIMG_06706: hypothetical protein [K11244]
CIMG_06777: rho guanyl nucleotide exchange factor [K19842]
CIMG_07471: phosphatidylinositol 4-kinase [K00888; EC 2.7.1.67]
CIMG_00514: phosphatidylinositol-4-phosphate 5-kinase its3 [K00889; EC 2.7.1.68]
CIMG_04034: GTP-binding protein rhoA [K04513]
CIMG_00196: rho GTPase activator [K19845]
CIMG_09206: AGC/PKC protein kinase [K02677; EC 2.7.11.13]
CIMG_03432: AGC/PDK1 protein kinase [K06276; EC 2.7.11.1]
CIMG_03788: STE/STE11/BCK1 protein kinase [K11229; EC 2.7.11.25]
CIMG_03875: STE/STE7/MKK protein kinase [K08294; EC 2.7.12.2]
CIMG_01981: CMGC/MAPK protein kinase [K04464; EC 2.7.11.24]
CIMG_07638: SRF-type transcription factor RlmA [K09265]
CIMG_01753: 1,3-beta-glucan synthase component FKS1 [K00706; EC 2.4.1.34]
CIMG_04341: RNA polymerase II-associated factor 1 [K15174]
CIMG_01137: M-phase inducer phosphatase [K02555; EC 3.1.3.48]
CIMG_01646: G2/M-specific cyclin NimE [K23469]
CIMG_06799: high osmolarity signaling protein SHO1 [K11246]
CIMG_05638: hypothetical protein [K19850]
CIMG_09084: osomolarity two-component system, phosphorelay intermediate protein YPD1 [K11232]
CIMG06802 (CIMG_11840): response regulator [K11233]
CIMG_06932: STE/STE11/SSK protein kinase [K11230; EC 2.7.11.25]
CIMG_03086: STE/STE7 protein kinase [K11227; EC 2.7.12.2]
CIMG_05915: CMGC/MAPK/P38 protein kinase [K04441; EC 2.7.11.24]
CIMG_09373: protein phosphatase 2C [K19704; EC 3.1.3.16]
CIMG_09984: glycerol-3-phosphate dehydrogenase [NAD(+)] [K00006; EC 1.1.1.8]
CIMG_10158: catalase A [K03781; EC 1.11.1.6]
CIMG_04336: catalase [K03781; EC 1.11.1.6]
CIMG_03698: bZIP transcription factor [K09051]
CIMG_05427: transcriptional corepressor Cyc8 [K06665]
CIMG_02608: wd-repeat protein [K06666]
CIMG_05853: CAMK/CAMKL/GIN4 protein kinase [K02515; EC 2.7.11.-]
CIMG_09164: protein methyltransferase RmtC [K02516; EC 2.1.1.320]
CIMG_00940: WEE protein kinase [K03114; EC 2.7.11.1]
CIMG_07320: 14-3-3-like protein [K06630]
CIMG_04538: 14-3-3 family protein ArtA [K06630]

The pathway described above: MAPK signaling pathway - yeast - Coccidioides immitis
KEGG pathway cim04011
Class: Environmental Information Processing > Signal transduction

The S. cerevisiae genome encodes multiple MAP kinase orthologs. One (Fus3) mediates cellular response to peptide pheromones. Another (Kss1) permits adjustment to nutrient limiting conditions. A third (Hog1) is necessary for survival under hyperosmotic conditions. A fourth (Slt2/Mpk1) is required for repair of injuries to the cell wall. As in mammalian cells, these pathways consist of a conserved module in which three kinases phosphorylate each other in sequence. The MAPK is phosphorylated by the MAPK/ERK kinase (MAPKK/MEK), which is itself phosphorylated by a MEK kinase (MAPKKK/MEKK).
